A KEGG organism pathway
Organism: Methanosarcina barkeri MS (Prokaryotes > Archaea > Methanobacteriota > Methanosarcina)
The steps and any description are KEGG's general ones. This genome's genes are matched to them by orthology.

Reaction sequence 1
1. L-Glutamate => L-Glutamyl 5-phosphate. ATP + L-Glutamate <=> ADP + L-Glutamyl 5-phosphate (R00239, EC 2.7.2.11). Catalysed by glutamate 5-kinase: MSBRM_3051.
2. L-Glutamyl 5-phosphate => L-Glutamate 5-semialdehyde. L-Glutamate 5-semialdehyde + Orthophosphate + NADP+ <=> L-Glutamyl 5-phosphate + NADPH + H+ (R03313, EC 1.2.1.41). Catalysed by glutamate-5-semialdehyde dehydrogenase: MSBRM_3052.
3. L-Glutamate 5-semialdehyde <=> (S)-1-Pyrroline-5-carboxylate. L-Glutamate 5-semialdehyde <=> (S)-1-Pyrroline-5-carboxylate + H2O (R03314). Non-enzymatic.
4. (S)-1-Pyrroline-5-carboxylate <=> L-Proline. L-Proline + NADP+ <=> (S)-1-Pyrroline-5-carboxylate + NADPH + H+ (R01251, EC 1.5.1.2). Catalysed by pyrroline-5-carboxylate reductase: MSBRM_3050.

Reaction sequence 2 (genes listed for only part of it)
1. L-Arginine => Agmatine. L-Arginine <=> Agmatine + CO2 (R00566, EC 4.1.1.19). Catalysed by arginine decarboxylase: MSBRM_1995, MSBRM_2462.
2. Agmatine => Putrescine. Agmatine + H2O <=> Putrescine + Urea (R01157, EC 3.5.3.11). Catalysed by agmatinase: MSBRM_3268.
3. New starting compound: S-Adenosyl-L-methionine => S-Adenosylmethioninamine. Reaction R00178. No gene is listed for this step.
4. S-Adenosylmethioninamine + Putrescine => Spermidine. Reaction R01920. No gene is listed for this step.

Further reactions
- (S)-1-Pyrroline-5-carboxylate <=> L-Proline. L-Proline + NAD+ <=> (S)-1-Pyrroline-5-carboxylate + NADH + H+ (R01248, EC 1.5.1.2). Catalysed by pyrroline-5-carboxylate reductase: MSBRM_3050.
- L-Ornithine => Putrescine. L-Ornithine <=> Putrescine + CO2 (R00670, EC 4.1.1.17). Catalysed by ornithine decarboxylase: MSBRM_2261.
- Creatinine => N-Methylhydantoin. Creatinine + H2O <=> N-Methylhydantoin + Ammonia (R02922, EC 3.5.4.21). Catalysed by cytosine/creatinine deaminase: MSBRM_0716.
- L-1-Pyrroline-3-hydroxy-5-carboxylate => Hydroxyproline. Hydroxyproline + NAD+ <=> L-1-Pyrroline-3-hydroxy-5-carboxylate + NADH + H+ (R03291, EC 1.5.1.2). Catalysed by pyrroline-5-carboxylate reductase: MSBRM_3050.
- L-1-Pyrroline-3-hydroxy-5-carboxylate => Hydroxyproline. Hydroxyproline + NADP+ <=> L-1-Pyrroline-3-hydroxy-5-carboxylate + NADPH + H+ (R03293, EC 1.5.1.2). Catalysed by pyrroline-5-carboxylate reductase: MSBRM_3050.
- L-erythro-4-Hydroxyglutamate => (4R)-4-Hydroxy-2-oxoglutarate. L-erythro-4-Hydroxyglutamate + 2-Oxoglutarate <=> (4R)-4-Hydroxy-2-oxoglutarate + L-Glutamate (R05052, EC 2.6.1.1). Catalysed by aspartate aminotransferase: MSBRM_1107, MSBRM_2425.

Name of this pathway: Arginine and proline metabolism - Methanosarcina barkeri MS
KEGG pathway mby00330
Class: Metabolism > Amino acid metabolism

Modules complete in this genome
- Proline biosynthesis, glutamate => proline (M00015)
